Autophagy - yeast - Fusarium vanettenii
KEGG pathway nhe04138
Organism: Fusarium vanettenii (Eukaryotes > Fungi > Ascomycetes > Sordariomycetes)
Genes are placed on KEGG's reference pathway by orthology. The organism may not use every step.
Class: Cellular Processes > Transport and catabolism

[Interactions and regulation (reference wiring, genes placed by orthology)]
NECHADRAFT_66470 [KRAS]/NECHADRAFT_41722 [KRAS] activates NECHADRAFT_59012 [PKA]/NECHADRAFT_68629 [PKA].
NECHADRAFT_59012 [PKA]/NECHADRAFT_68629 [PKA] indirectly inhibits NECHADRAFT_83763 [ULK2] and NECHADRAFT_77582 [ATG13] by phosphorylation.
NECHADRAFT_77582 [ATG13] activates NECHADRAFT_37808 [ATG9], NECHADRAFT_83763 [ULK2] and NECHADRAFT_39442 [ATG17].
NECHADRAFT_83763 [ULK2] activates NECHADRAFT_37808 [ATG9] and NECHADRAFT_80599 [ATG2] by phosphorylation.
NECHADRAFT_80599 [ATG2] activates NECHADRAFT_37808 [ATG9] and NECHADRAFT_47913 [WIPI1_2].
NECHADRAFT_37808 [ATG9] binds NECHADRAFT_102961 [ATG27].
NECHADRAFT_37808 [ATG9] activates NECHADRAFT_47913 [WIPI1_2].
NECHADRAFT_39442 [ATG17] activates NECHADRAFT_37808 [ATG9].
NECHADRAFT_103792 [RAPTOR] binds NECHADRAFT_34931 [MTOR].
NECHADRAFT_41290 [MLST8] binds NECHADRAFT_34931 [MTOR].
The complex of NECHADRAFT_83763 [ULK2] + NECHADRAFT_69323 [SNF1] + NECHADRAFT_30239 [SAK1] activates NECHADRAFT_69323 [SNF1] by phosphorylation.
NECHADRAFT_69323 [SNF1] indirectly activates NECHADRAFT_83763 [ULK2].
NECHADRAFT_67905 [SPT]/NECHADRAFT_100917 [SPT] inhibits the complex of NECHADRAFT_103792 [RAPTOR] + NECHADRAFT_34931 [MTOR] + NECHADRAFT_41290 [MLST8].
The complex of NECHADRAFT_103792 [RAPTOR] + NECHADRAFT_34931 [MTOR] + NECHADRAFT_41290 [MLST8] activates NECHADRAFT_65669 [SCH9] by phosphorylation.
The complex of NECHADRAFT_103792 [RAPTOR] + NECHADRAFT_34931 [MTOR] + NECHADRAFT_41290 [MLST8] inhibits NECHADRAFT_77582 [ATG13] by phosphorylation.
NECHADRAFT_65669 [SCH9] inhibits NECHADRAFT_69616 [MAPK7] and NECHADRAFT_65406 [RIM15].
NECHADRAFT_69616 [MAPK7] inhibits NECHADRAFT_59012 [PKA]/NECHADRAFT_68629 [PKA] by phosphorylation.
The complex of NECHADRAFT_71976 [EIF2AK4] + NECHADRAFT_66260 [EIF2S1] + NECHADRAFT_103792 [RAPTOR] + NECHADRAFT_34931 [MTOR] + NECHADRAFT_41290 [MLST8] inhibits NECHADRAFT_71976 [EIF2AK4] by phosphorylation.
NECHADRAFT_71976 [EIF2AK4] activates NECHADRAFT_66260 [EIF2S1] by phosphorylation.
The complex of NECHADRAFT_66493 [IGBP1] + NECHADRAFT_103792 [RAPTOR] + NECHADRAFT_34931 [MTOR] + NECHADRAFT_41290 [MLST8] + NECHADRAFT_58275 [PPP2C] activates NECHADRAFT_66493 [IGBP1] by phosphorylation.
NECHADRAFT_66493 [IGBP1] activates NECHADRAFT_58275 [PPP2C].
NECHADRAFT_58275 [PPP2C] indirectly inhibits NECHADRAFT_83763 [ULK2] by dephosphorylation.
NECHADRAFT_79194 [TIPRL] inhibits NECHADRAFT_66493 [IGBP1].
NECHADRAFT_30705 [BECN] binds NECHADRAFT_36373 [PIK3C3].
NECHADRAFT_36373 [PIK3C3] activates 1-Phosphatidyl-D-myo-inositol by phosphorylation.
NECHADRAFT_46324 [IPMK] indirectly inhibits 1-Phosphatidyl-1D-myo-inositol 3-phosphate.
1-Phosphatidyl-1D-myo-inositol 3-phosphate activates NECHADRAFT_47913 [WIPI1_2].
NECHADRAFT_85712 [PIK3R4] activates NECHADRAFT_36373 [PIK3C3].
NECHADRAFT_95611 [MTMR6_7_8] activates 1-Phosphatidyl-1D-myo-inositol 3-phosphate by dephosphorylation.
NECHADRAFT_29709 [IP6K] indirectly inhibits 1-Phosphatidyl-1D-myo-inositol 3-phosphate.
NECHADRAFT_41227 [ATG7] activates NECHADRAFT_100430 [GABARAP].
NECHADRAFT_41097 [ATG5] indirectly activates NECHADRAFT_100430 [GABARAP].
NECHADRAFT_41097 [ATG5] activates NECHADRAFT_36177 [ATG3].
NECHADRAFT_36177 [ATG3] activates NECHADRAFT_100430 [GABARAP].
NECHADRAFT_103954 [ATG4] activates NECHADRAFT_100430 [GABARAP].
NECHADRAFT_103954 [ATG4] inhibits the complex of Phosphatidylethanolamine + NECHADRAFT_100430 [GABARAP].

[Genes]
NECHADRAFT_66470: hypothetical protein [K07827]
NECHADRAFT_41722: hypothetical protein [K07827]
NECHADRAFT_59012: hypothetical protein [K04345; EC 2.7.11.11]
NECHADRAFT_68629: hypothetical protein [K04345; EC 2.7.11.11]
NECHADRAFT_30239: hypothetical protein [K21157; EC 2.7.11.1]
NECHADRAFT_69323: hypothetical protein [K12761; EC 2.7.11.1]
NECHADRAFT_83763: hypothetical protein [K08269; EC 2.7.11.1]
NECHADRAFT_77582: hypothetical protein [K08331]
NECHADRAFT_39442: hypothetical protein [K08329]
NECHADRAFT_37808: hypothetical protein [K17907]
NECHADRAFT_80599: hypothetical protein [K17906]
NECHADRAFT_47913: hypothetical protein [K17908]
NECHADRAFT_102961: hypothetical protein [K21141]
ARP2108 (NECHADRAFT_71431): Actin-related protein, ARP2 class [K17260]
ARP2109 (NECHADRAFT_60785): Actin-related protein, ARP3 class [K18584]
NECHADRAFT_65610: hypothetical protein [K05757]
NECHADRAFT_60055: hypothetical protein [K05758]
NECHADRAFT_56908: hypothetical protein [K05756]
NECHADRAFT_67698: hypothetical protein [K05755]
NECHADRAFT_73404: hypothetical protein [K05754]
NECHADRAFT_65669: hypothetical protein [K19800; EC 2.7.11.1]
NECHADRAFT_69616: hypothetical protein [K04464; EC 2.7.11.24]
NECHADRAFT_67905: hypothetical protein [K00654; EC 2.3.1.50]
NECHADRAFT_100917: hypothetical protein [K00654; EC 2.3.1.50]
NECHADRAFT_103792: hypothetical protein [K07204]
NECHADRAFT_34931: hypothetical protein [K07203; EC 2.7.11.1]
NECHADRAFT_41290: hypothetical protein [K08266]
NECHADRAFT_66493: hypothetical protein [K17606]
NECHADRAFT_58275: hypothetical protein [K04382; EC 3.1.3.16]
NECHADRAFT_79194: hypothetical protein [K17607]
NECHADRAFT_65406: hypothetical protein [K12767; EC 2.7.11.36]
NECHADRAFT_71976: hypothetical protein [K16196; EC 2.7.11.1]
NECHADRAFT_66260: hypothetical protein [K03237]
NECHADRAFT_46952: hypothetical protein [K06655; EC 2.7.11.22]
NECHADRAFT_99706: hypothetical protein [K21197]
NECHADRAFT_100430: hypothetical protein [K08341]
NECHADRAFT_30705: hypothetical protein [K08334]
NECHADRAFT_85712: hypothetical protein [K08333; EC 2.7.11.1]
NECHADRAFT_36373: hypothetical protein [K00914; EC 2.7.1.137]
NECHADRAFT_46324: hypothetical protein [K00915; EC 2.7.1.140, 2.7.1.151]
NECHADRAFT_29709: hypothetical protein [K07756; EC 2.7.4.21]
NECHADRAFT_95611: hypothetical protein [K18083; EC 3.1.3.64, 3.1.3.95]
NECHADRAFT_41227: hypothetical protein [K08337]
NECHADRAFT_41097: hypothetical protein [K08339]
NECHADRAFT_36177: hypothetical protein [K08343]
NECHADRAFT_103954: hypothetical protein [K08342; EC 3.4.22.-]
NECHADRAFT_92992: hypothetical protein [K08502]
NECHADRAFT_105433: hypothetical protein [K08516]
NECHADRAFT_103466: hypothetical protein [K08516]
NECHADRAFT_104315: hypothetical protein [K06027; EC 3.6.4.6]
NECHADRAFT_92514: hypothetical protein [K15296]
NECHADRAFT_71983: hypothetical protein [K07897; EC 3.6.5.2]
NECHADRAFT_78990: hypothetical protein [K20195]
NECHADRAFT_102948: hypothetical protein [K20179]
NECHADRAFT_70388: hypothetical protein [K20180]
NECHADRAFT_71145: hypothetical protein [K20181]
NECHADRAFT_68428: hypothetical protein [K20182]
NECHADRAFT_64142: hypothetical protein [K20177]
NECHADRAFT_90330: hypothetical protein [K20178]
NECHADRAFT_101381: hypothetical protein [K20183]
NECHADRAFT_92621: hypothetical protein [K20184]
NECHADRAFT_100996: hypothetical protein [K12479]
NECHADRAFT_84965: hypothetical protein [K01381; EC 3.4.23.25]
NECHADRAFT_69103: hypothetical protein [K01381; EC 3.4.23.25]
NECHADRAFT_61473: hypothetical protein [K01336; EC 3.4.21.48, 3.4.21.-]
NECHADRAFT_51284: hypothetical protein [K01336; EC 3.4.21.48, 3.4.21.-]
NECHADRAFT_62166: hypothetical protein [K17900; EC 3.1.1.3]
NECHADRAFT_89949: hypothetical protein [K06902]
NECHADRAFT_63723: hypothetical protein [K14209]
NECHADRAFT_29961: hypothetical protein [K14209]
